L-arginine biosynthesis in Knoellia sinensis KCTC 19936

Class: Amino-acid biosynthesis. Proteins placed by automatic annotation (unreviewed entries).

Sub-pathway: N(2)-acetyl-L-ornithine from L-glutamate
Step 1 of 4: amino-acid N-acetyltransferase (EC 2.3.1.1); glutamate N-acetyltransferase (EC 2.3.1.35). Genes: argJ (N802_00050, A0A0A0JG30)
  L-glutamate + acetyl-CoA = N-acetyl-L-glutamate + CoA + H(+) [RHEA:24292]
  N(2)-acetyl-L-ornithine + L-glutamate = N-acetyl-L-glutamate + L-ornithine [RHEA:15349]
Step 2 of 4: acetylglutamate kinase (EC 2.7.2.8). Genes: argB (N802_00045, A0A0A0JAY2)
  N-acetyl-L-glutamate + ATP = N-acetyl-L-glutamyl 5-phosphate + ADP [RHEA:14629]
Step 3 of 4: N-acetyl-gamma-glutamyl-phosphate reductase (EC 1.2.1.38). Genes: argC (N802_00060, A0A0A0JBM5)
  N-acetyl-L-glutamate 5-semialdehyde + phosphate + NADP(+) = N-acetyl-L-glutamyl 5-phosphate + NADPH + H(+) [RHEA:21588]
Step 4 of 4: acetylornithine transaminase (EC 2.6.1.11). Genes: argD (N802_00040, A0A0A0JCP9)
  N(2)-acetyl-L-ornithine + 2-oxoglutarate = N-acetyl-L-glutamate 5-semialdehyde + L-glutamate [RHEA:18049]

Sub-pathway: carbamoyl phosphate from bicarbonate
Step 1 of 1: carbamoyl-phosphate synthase (glutamine-hydrolyzing) (EC 6.3.5.5). Genes: carA (N802_16890, A0A0A0JAA6)
  hydrogencarbonate + L-glutamine + 2 ATP + H2O = carbamoyl phosphate + L-glutamate + 2 ADP + phosphate + 2 H(+) [RHEA:18633]
  L-glutamine + H2O = L-glutamate + NH4(+) [RHEA:15889]
Step 1 of 1: carbamoyl-phosphate synthase (glutamine-hydrolyzing) (EC 6.3.5.5); carbamoyl-phosphate synthase (ammonia) (EC 6.3.4.16). Genes: carB (N802_16895, A0A0A0J921)
  hydrogencarbonate + L-glutamine + 2 ATP + H2O = carbamoyl phosphate + L-glutamate + 2 ADP + phosphate + 2 H(+) [RHEA:18633]
  hydrogencarbonate + NH4(+) + 2 ATP = carbamoyl phosphate + 2 ADP + phosphate + 2 H(+) [RHEA:18029]

Sub-pathway: L-arginine from L-ornithine and carbamoyl phosphate
Step 2 of 3: argininosuccinate synthase (EC 6.3.4.5). Genes: argG (N802_00390, A0A0A0JCT4)
  L-citrulline + L-aspartate + ATP = 2-(N(omega)-L-arginino)succinate + AMP + diphosphate + H(+) [RHEA:10932]
Step 3 of 3: argininosuccinate lyase (EC 4.3.2.1). Genes: argH (N802_00025, A0A0A0JG24)
  2-(N(omega)-L-arginino)succinate = fumarate + L-arginine [RHEA:24020]

Not placed at a step:
Other members. Genes: argR (N802_00030, A0A0A0JET6)
